Type IVB secretion/DNA transfer system in Gloeothece verrucosa PCC 7822

Genome GCF_000147335.1 (Cyanobacteriota); 1 of 7 orthologous groups present.

- DotG, Type IVB secretion/DNA transfer system protein DotG/IcmE, contains pentapeptide repeats (COG1357): CYAN7822_RS00140 (WP_013320191.1, 260 aa), CYAN7822_RS00575 (WP_013320283.1, 330 aa), CYAN7822_RS00900 (WP_013320349.1, 425 aa), CYAN7822_RS00965 (WP_013320362.1, 360 aa), CYAN7822_RS01055 (WP_013320379.1, 215 aa), CYAN7822_RS03720 (WP_013320906.1, 291 aa), CYAN7822_RS03950 (WP_013320953.1, 231 aa), CYAN7822_RS06430 (WP_013321429.1, 174 aa), CYAN7822_RS06820 (WP_041933559.1, 97 aa), CYAN7822_RS08925 (WP_013321922.1, 234 aa), CYAN7822_RS09030 (WP_013321942.1, 108 aa), CYAN7822_RS09310 (WP_013321998.1, 284 aa), CYAN7822_RS10215 (WP_013322181.1, 558 aa), CYAN7822_RS10920 (WP_013322322.1, 200 aa), CYAN7822_RS10940 (WP_013322326.1, 180 aa), CYAN7822_RS11120 (WP_013322362.1, 818 aa), CYAN7822_RS11930 (WP_013322528.1, 295 aa), CYAN7822_RS12885 (WP_013322714.1, 305 aa), CYAN7822_RS13330 (WP_013322798.1, 333 aa), CYAN7822_RS19395 (WP_173362892.1, 170 aa), CYAN7822_RS19810 (WP_013324035.1, 266 aa), CYAN7822_RS20300 (WP_013324129.1, 195 aa), CYAN7822_RS20350 (WP_013324139.1, 976 aa), CYAN7822_RS20690 (WP_245602777.1, 147 aa), CYAN7822_RS20890 (WP_041933893.1, 320 aa), CYAN7822_RS23550 (WP_013324746.1, 736 aa), CYAN7822_RS25370 (WP_013325117.1, 231 aa), CYAN7822_RS26995 (WP_013325440.1, 145 aa), CYAN7822_RS27565 (WP_013334256.1, 223 aa), CYAN7822_RS27830 (WP_013334306.1, 161 aa), CYAN7822_RS28395 (WP_013334413.1, 129 aa), CYAN7822_RS34330 (WP_013320706.1, 255 aa), CYAN7822_RS34475 (WP_013321667.1, 297 aa), CYAN7822_RS35235 (WP_013325766.1, 553 aa), CYAN7822_RS35325 (WP_013324420.1, 346 aa), CYAN7822_RS39535 (WP_013323949.1, 688 aa), CYAN7822_RS39555 (WP_049802601.1, 360 aa), CYAN7822_RS39610 (WP_013324813.1, 206 aa)
Not found in this genome: DotC (COG6034), DotD (COG6035), DotE (COG6036), DotF (COG6037), DotH (COG6038), DotN (COG6039)
